# RNA degradation - Singulisphaera acidiphila
KEGG pathway saci03018
Organism: Singulisphaera acidiphila (Prokaryotes > Bacteria > Planctomycetota > Singulisphaera)
Projected from a reference pathway through KEGG orthologs, so not all of it need apply to this organism.
Class: Genetic Information Processing > Folding, sorting and degradation

[Genes]
- Sinac_3259: ribonuclease G and E [K08300; EC 3.1.26.12]
- Sinac_7302: phosphopyruvate hydratase [K01689; EC 4.2.1.11]
- Sinac_7515: phosphopyruvate hydratase [K01689; EC 4.2.1.11]
- Sinac_2629: polyribonucleotide nucleotidyltransferase [K00962; EC 2.7.7.8]
- Sinac_1130: ribonuclease R [K12573; EC 3.1.13.1]
- Sinac_5515: DNA/RNA helicase, superfamily II [K05592; EC 5.6.2.7]
- Sinac_6602: DNA/RNA helicase, superfamily II [K05592; EC 5.6.2.7]
- Sinac_1452: ATP-dependent DNA helicase, RecQ family [K03654; EC 5.6.2.4]
- Sinac_5136: ATP-dependent DNA helicase, RecQ family [K03654; EC 5.6.2.4]
- Sinac_4666: ATP-dependent DNA helicase, RecQ family [K03654; EC 5.6.2.4]
- Sinac_5359: transcription termination factor Rho [K03628]
- Sinac_6842: transcription termination factor [K03628]
- Sinac_2253: hypothetical protein [K18682; EC 3.1.-.-]
- Sinac_1485: chaperone protein DnaK [K04043]
- Sinac_3501: chaperone protein DnaK [K04043]
- Sinac_0134: molecular chaperone [K04043]
- Sinac_1817: molecular chaperone [K04043]
- Sinac_1818: molecular chaperone [K04043]
- Sinac_3080: chaperonin GroL [K04077; EC 5.6.1.7]
- Sinac_3082: chaperonin GroL [K04077; EC 5.6.1.7]
- Sinac_1042: chaperonin GroL [K04077; EC 5.6.1.7]
- Sinac_5336: polyphosphate kinase 1 [K00937; EC 2.7.4.1]
